IMP biosynthesis via salvage pathway in Rhizobium altiplani

Class: Purine metabolism. Proteins placed by automatic annotation (unreviewed entries).

Sub-pathway: IMP from hypoxanthine
Step 1 of 1: hypoxanthine phosphoribosyltransferase (EC 2.4.2.8). Genes: AS026_08590 (A0A125Q7C2)
  GMP + diphosphate = guanine + 5-phospho-alpha-D-ribose 1-diphosphate [RHEA:25424]
  IMP + diphosphate = hypoxanthine + 5-phospho-alpha-D-ribose 1-diphosphate [RHEA:17973]
